Organism: Mycobacteroides abscessus ATCC 19977. Proteins placed by automatic annotation (unreviewed entries).

Sub-pathway: coproporphyrinogen-III from 5-aminolevulinate
Step 1 of 4: porphobilinogen synthase (EC 4.2.1.24). Genes: MAB_3990c (B1MHI3)
  2 5-aminolevulinate = porphobilinogen + 2 H2O + H(+) [RHEA:24064]
Step 4 of 4: uroporphyrinogen decarboxylase (EC 4.1.1.37). Genes: hemE (MAB_2986c, B1MCU3)
  uroporphyrinogen III + 4 H(+) = coproporphyrinogen III + 4 CO2 [RHEA:19865]

Pathway: protoporphyrin-IX biosynthesis (porphyrin-containing compound metabolism) in Mycobacteroides abscessus ATCC 19977.
